A KEGG organism pathway
Organism: Allostella vacuolata (Prokaryotes > Bacteria > Alphaproteobacteria > Allostella)
Derived from the reference map by orthology, which does not show that the pathway is active here.

## Reactions
L-Aspartate => 4-Phospho-L-aspartate. ATP + L-Aspartate <=> ADP + 4-Phospho-L-aspartate (R00480, EC 2.7.2.4). Catalysed by aspartate kinase: STVA_09800.
Sulfate => Adenylyl sulfate. ATP + Sulfate <=> Diphosphate + Adenylyl sulfate (R00529, EC 2.7.7.4). Catalysed by bifunctional enzyme CysN/CysC: STVA_20550; sulfate adenylyltransferase subunit 2: cysD_2 (STVA_20560).
Pyruvate + L-Aspartate 4-semialdehyde => (2S,4S)-4-Hydroxy-2,3,4,5-tetrahydrodipicolinate. L-Aspartate 4-semialdehyde + Pyruvate <=> (2S,4S)-4-Hydroxy-2,3,4,5-tetrahydrodipicolinate + H2O (R10147, EC 4.3.3.7). Catalysed by 4-hydroxy-tetrahydrodipicolinate synthase: dapA_2 (STVA_16240), STVA_30990, STVA_31000, STVA_36470, STVA_11550, dapA_1 (STVA_11580).
(2S,4S)-4-Hydroxy-2,3,4,5-tetrahydrodipicolinate => 2,3,4,5-Tetrahydrodipicolinate. 2,3,4,5-Tetrahydrodipicolinate + NAD+ + H2O <=> (2S,4S)-4-Hydroxy-2,3,4,5-tetrahydrodipicolinate + NADH + H+ (R04198, EC 1.17.1.8). Catalysed by 4-hydroxy-tetrahydrodipicolinate reductase: dapB (STVA_03220).
(2S,4S)-4-Hydroxy-2,3,4,5-tetrahydrodipicolinate => 2,3,4,5-Tetrahydrodipicolinate. 2,3,4,5-Tetrahydrodipicolinate + NADP+ + H2O <=> (2S,4S)-4-Hydroxy-2,3,4,5-tetrahydrodipicolinate + NADPH + H+ (R04199, EC 1.17.1.8). Catalysed by 4-hydroxy-tetrahydrodipicolinate reductase: dapB.
(S)-4-Hydroxymandelate => 4-Hydroxyphenylglyoxylate. (S)-4-Hydroxymandelate + Oxygen <=> 4-Hydroxyphenylglyoxylate + Hydrogen peroxide (R06633, EC 1.1.3.46). Catalysed by 4-hydroxymandelate oxidase: STVA_32270.

## Other genes on the map
asd_1 (STVA_43150): aspartate-semialdehyde dehydrogenase [K00133; EC 1.2.1.11]
asd_2 (STVA_50240): aspartate-semialdehyde dehydrogenase [K00133; EC 1.2.1.11]

Name of this pathway: Monobactam biosynthesis - Allostella vacuolata
KEGG pathway svc00261
Class: Metabolism > Biosynthesis of other secondary metabolites

Monobactams are beta-lactam antibiotics containing a monocyclic beta-lactam nucleus, which is structurally different from penicillin and cephalosporin core structures with another fused ring. This diagram shows biosynthesis of nocardicin A, a naturally occurring monobactam, via the pentapeptide formed by condensation of L-4-hydroxyphenylglycine (L-pHPG), L-arginine and L-serine. Other naturally occurring monobactams are also shown but the biosynthetic pathway is not yet fully characterized. Sulfazecin and other 3-aminomonobactamic acid derivatives are derived from serine or threonine, and tabtoxinine-beta-lactam is a phytotoxin. Aztreonam, a synthetic monobactam originally isolated as SQ 26,180 from Chromobacterium violaceum, is the first clinically used monobactam.
